PpGpp biosynthesis in Aeromonas molluscorum 848

Class: Purine metabolism. Proteins placed by automatic annotation (unreviewed entries).

Sub-pathway: ppGpp from GDP
Step 1 of 1: guanosine-3',5'-bis(diphosphate) 3'-diphosphatase (EC 3.1.7.2). Genes: G113_07667 (R1H538)
  guanosine 3',5'-bis(diphosphate) + H2O = GDP + diphosphate + H(+) [RHEA:14253]

Sub-pathway: ppGpp from GTP
Step 2 of 2: guanosine-5'-triphosphate,3'-diphosphate diphosphatase (EC 3.6.1.40). Genes: gppA (G113_18804, R1F0T2)
  guanosine 3'-diphosphate 5'-triphosphate + H2O = guanosine 3',5'-bis(diphosphate) + phosphate + H(+) [RHEA:13073]
